MapMan bin: Vesicle trafficking > post-Golgi trafficking > vacuolar protein sorting > lytic vacuole sorting receptor (VSR)
Species: Durio zibethinus
Database: MapMan bin assignment (PLAZA 5.0)
Identifier: 22.3.3.1
Parent bin: Vesicle trafficking > post-Golgi trafficking > vacuolar protein sorting

Genes assigned to this bin (8):
- Duzib052G0134
- Duzib132G0462
- Duzib132G1259
- Duzib151G0905
- Duzib212G0613
- Duzib248G0305
- Duzib248G1475
- Duzib268G0365
